Organism: Pseudidiomarina aquimaris. Proteins placed by automatic annotation (unreviewed entries).

Sub-pathway: glutathione from L-cysteine and L-glutamate
Step 1 of 2: glutamate--cysteine ligase (EC 6.3.2.2). Genes: gshA (CWE21_05025, A0A432XJF8)
  L-cysteine + L-glutamate + ATP = gamma-L-glutamyl-L-cysteine + ADP + phosphate + H(+) [RHEA:13285]
Step 2 of 2: glutathione synthase (EC 6.3.2.3). Genes: gshB (CWE21_08480, A0A432XEU4)
  gamma-L-glutamyl-L-cysteine + glycine + ATP = glutathione + ADP + phosphate + H(+) [RHEA:13557]

Pathway: glutathione biosynthesis (sulfur metabolism) in Pseudidiomarina aquimaris.
